Organism: Aegilops tauschii
Source: MapMan bin assignment (PLAZA 5.0)

Genes assigned to this bin (1):
- AET1Gv20536200

MapMan bin: Vesicle trafficking > post-Golgi trafficking > clathrin coated vesicle (CCV) machinery > AP-3 cargo adaptor complex > large subunit delta (AP3D)
Identifier: 22.3.1.4.1
Parent bin: Vesicle trafficking > post-Golgi trafficking > clathrin coated vesicle (CCV) machinery > AP-3 cargo adaptor complex
